Coenzyme M-coenzyme B heterodisulfide reduction in Methanococcus aeolicus Nankai-3

Class: Cofactor metabolism. Proteins placed by automatic annotation (unreviewed entries).

Other members. Genes: Maeo_0095 (A6UT65), Maeo_0307 (A6UTS3), Maeo_0308 (A6UTS4), Maeo_1212 (A6UWB7)
